Riboflavin biosynthesis in Halopenitus persicus

Class: Cofactor biosynthesis. Proteins placed by automatic annotation (unreviewed entries).

Sub-pathway: 2-hydroxy-3-oxobutyl phosphate from D-ribulose 5-phosphate
Step 1 of 1: 3,4-dihydroxy-2-butanone-4-phosphate synthase (EC 4.1.99.12). Genes: SAMN05216564_106163 (A0A1H3KUK1)
  D-ribulose 5-phosphate = (2S)-2-hydroxy-3-oxobutyl phosphate + formate + H(+) [RHEA:18457]

Sub-pathway: riboflavin from 2-hydroxy-3-oxobutyl phosphate and 5-amino-6-(D-ribitylamino)uracil
Step 1 of 2: 6,7-dimethyl-8-ribityllumazine synthase (EC 2.5.1.78). Genes: ribH (SAMN05216564_105242, A0A1H3K4J4)
  (2S)-2-hydroxy-3-oxobutyl phosphate + 5-amino-6-(D-ribitylamino)uracil = 6,7-dimethyl-8-(1-D-ribityl)lumazine + phosphate + 2 H2O + H(+) [RHEA:26152]
